2-methylcitrate cycle I

Organism: Bacillus subtilis 168
Source: BsubCyc 2.6
This pathway was predicted computationally in this organism.

Steps:
1. coenzyme A + propanoate + ATP => propanoyl-CoA + diphosphate + AMP (EC 6.2.1.17; PROPIONATE--COA-LIGASE-RXN)
   no enzyme is linked to this step in the database
2. oxaloacetate + H2O + propanoyl-CoA => H+ + (2S,3S)-2-methylcitrate + coenzyme A (EC 2.3.3.5; 2-METHYLCITRATE-SYNTHASE-RXN)
   enzyme: 2-methylcitrate synthase, encoded by mmgD (BSU24140)
3. (2S,3S)-2-methylcitrate => cis-2-methylaconitate + H2O (EC 4.2.1.79; 2-METHYLCITRATE-DEHYDRATASE-RXN)
   enzyme: 2-methylcitrate dehydratase, encoded by prpD (BSU24130)
4. cis-2-methylaconitate + H2O => (2R,3S)-2-methylisocitrate (EC 4.2.1.99; 4.2.1.99-RXN)
   no enzyme is linked to this step in the database
5. (2R,3S)-2-methylisocitrate => succinate + pyruvate (EC 4.1.3.30; METHYLISOCITRATE-LYASE-RXN)
   enzyme: 2-methylisocitrate lyase, encoded by prpB (BSU24120)

Genes (3): mmgD, mmgE, mmgF

Identifier: PWY0-42
Pathway class: 2-Methylcitrate Cycle
Key reactions: 2-METHYLCITRATE-DEHYDRATASE-RXN
Evidence: computational
